Pathway: Glycine, serine and threonine metabolism - Microbacterium invictum
KEGG pathway minv00260
Organism: Microbacterium invictum (Prokaryotes > Bacteria > Actinomycetota > Microbacterium)
Genes are placed on KEGG's reference pathway by orthology. The organism may not use every step.
Class: Metabolism > Amino acid metabolism

Serine is derived from 3-phospho-D-glycerate, an intermediate of glycolysis, and glycine is derived from serine. Threonine is an essential amino acid, which animals cannot synthesize. In bacteria and plants, threonine is derived from aspartate.

Threonine biosynthesis, aspartate => homoserine => threonine (module M00018, complete in this genome)
1) L-Aspartate => 4-Phospho-L-aspartate. ATP + L-Aspartate <=> ADP + 4-Phospho-L-aspartate (R00480, EC 2.7.2.4). Catalysed by aspartate kinase: T9R20_05845.
2) 4-Phospho-L-aspartate => L-Aspartate 4-semialdehyde. L-Aspartate 4-semialdehyde + Orthophosphate + NADP+ <=> 4-Phospho-L-aspartate + NADPH + H+ (R02291, EC 1.2.1.11). Catalysed by aspartate-semialdehyde dehydrogenase: T9R20_05865.
3) L-Aspartate 4-semialdehyde <=> L-Homoserine. L-Homoserine + NAD+ <=> L-Aspartate 4-semialdehyde + NADH + H+ (R01773, EC 1.1.1.3). Catalysed by homoserine dehydrogenase: T9R20_11855. Alternatively: L-Homoserine + NADP+ <=> L-Aspartate 4-semialdehyde + NADPH + H+ (R01775, EC 1.1.1.3). Catalysed by homoserine dehydrogenase: T9R20_11855.
4) L-Homoserine => O-Phospho-L-homoserine. ATP + L-Homoserine <=> ADP + O-Phospho-L-homoserine (R01771, EC 2.7.1.39). Catalysed by homoserine kinase: thrB (T9R20_11845).
5) O-Phospho-L-homoserine => L-Threonine. O-Phospho-L-homoserine + H2O <=> L-Threonine + Orthophosphate (R01466, EC 4.2.3.1). Catalysed by threonine synthase: thrC (T9R20_11850).

Serine biosynthesis, glycerate-3P => serine (module M00020, complete in this genome)
1) 3-Phospho-D-glycerate <=> 3-Phosphonooxypyruvate. 3-Phospho-D-glycerate + NAD+ <=> 3-Phosphonooxypyruvate + NADH + H+ (R01513, EC 1.1.1.95). Catalysed by D-3-phosphoglycerate dehydrogenase / 2-oxoglutarate reductase: serA (T9R20_08110).
2) 3-Phosphonooxypyruvate <=> O-Phospho-L-serine. O-Phospho-L-serine + 2-Oxoglutarate <=> 3-Phosphonooxypyruvate + L-Glutamate (R04173, EC 2.6.1.52). Catalysed by phosphoserine aminotransferase: serC (T9R20_06335).
3) O-Phospho-L-serine => L-Serine. O-Phospho-L-serine + H2O <=> L-Serine + Orthophosphate (R00582, EC 3.1.3.3). Catalysed by phosphoserine phosphatase: serB (T9R20_10290).

Glycine cleavage system (module M00621, complete in this genome)
1) Glycine + Lipoylprotein <=> [Protein]-S8-aminomethyldihydrolipoyllysine + CO2 (R03425, EC 1.4.4.2). Catalysed by glycine cleavage system P protein (glycine dehydrogenase): gcvP (T9R20_07480).
2) [Protein]-S8-aminomethyldihydrolipoyllysine + Tetrahydrofolate <=> Dihydrolipoylprotein + 5,10-Methylenetetrahydrofolate + Ammonia (R04125, EC 2.1.2.10). Catalysed by glycine cleavage system T protein (aminomethyltransferase): T9R20_07470.
3) Dihydrolipoylprotein => Lipoylprotein. Dihydrolipoylprotein + NAD+ <=> Lipoylprotein + NADH + H+ (R03815, EC 1.8.1.4). Catalysed by dihydrolipoyl dehydrogenase: lpdA (T9R20_09335), lpdA (T9R20_10905).
4) From the substrate of step 2: Glycine + Tetrahydrofolate => Ammonia + 5,10-Methylenetetrahydrofolate. Glycine + Tetrahydrofolate + NAD+ <=> 5,10-Methylenetetrahydrofolate + Ammonia + CO2 + NADH + H+ (R01221, EC 1.4.1.27). Catalysed by glycine cleavage system P protein (glycine dehydrogenase): gcvP; dihydrolipoyl dehydrogenase: lpdA; glycine cleavage system T protein (aminomethyltransferase): T9R20_07470; glycine cleavage system H protein: gcvH (T9R20_07475).

Further reactions
  Glycine <=> L-Serine. 5,10-Methylenetetrahydrofolate + Glycine + H2O <=> Tetrahydrofolate + L-Serine (R00945, EC 2.1.2.1). Catalysed by glycine hydroxymethyltransferase: glyA (T9R20_12800).
  L-Serine => Pyruvate. L-Serine <=> Pyruvate + Ammonia (R00220, EC 4.3.1.17, 4.3.1.19). Catalysed by L-serine dehydratase: T9R20_05515; threonine dehydratase: ilvA (T9R20_07235).
  L-Serine + L-Homocysteine => L-Cystathionine. L-Serine + L-Homocysteine <=> L-Cystathionine + H2O (R01290, EC 4.2.1.22). Catalysed by cystathionine beta-synthase: T9R20_14675.
  L-Threonine <=> Glycine. L-Threonine <=> Glycine + Acetaldehyde (R00751, EC 4.1.2.48). Catalysed by threonine aldolase: T9R20_15285.
  Glycine <=> L-Allothreonine. L-Allothreonine <=> Glycine + Acetaldehyde (R06171, EC 4.1.2.48). Catalysed by threonine aldolase: T9R20_15285.
  L-Threonine => 2-Oxobutanoate. L-Threonine <=> 2-Oxobutanoate + Ammonia (R00996, EC 4.3.1.19). Catalysed by threonine dehydratase: ilvA.
  L-Serine => L-Cysteine. L-Serine + Hydrogen sulfide <=> L-Cysteine + H2O (R00891, EC 4.2.1.22). Catalysed by cystathionine beta-synthase: T9R20_14675.
  L-Serine => L-Tryptophan. L-Serine + Indoleglycerol phosphate <=> L-Tryptophan + D-Glyceraldehyde 3-phosphate + H2O (R02722, EC 4.2.1.20). Catalysed by tryptophan synthase alpha chain: trpA (T9R20_09480); tryptophan synthase beta chain: trpB (T9R20_09485).
  D-Glycerate => 2-Phospho-D-glycerate. D-Glycerate + ATP <=> 2-Phospho-D-glycerate + ADP (R08572, EC 2.7.1.165). Catalysed by glycerate 2-kinase: T9R20_01745, T9R20_13390.
  2-Phospho-D-glycerate <=> 3-Phospho-D-glycerate (R01518, EC 5.4.2.11). Catalysed by 2,3-bisphosphoglycerate-dependent phosphoglycerate mutase: T9R20_06100.

Compounds on the reference map, across all species
CO2; Ammonia; Pyruvate; Glycine; Glyoxylate; L-Aspartate; L-Serine; L-Tryptophan; L-Cysteine; Tetrahydrofolate; 2-Oxobutanoate; Choline; 5,10-Methylenetetrahydrofolate; Hydroxypyruvate; L-Threonine; 3-Phospho-D-glycerate; Sarcosine; D-Glycerate; L-Homoserine; Creatine; 5-Aminolevulinate; L-Aspartate 4-semialdehyde; Methylglyoxal; Betaine aldehyde; Guanidinoacetate; 2-Phospho-D-glycerate; Betaine; D-Serine; 1,3-Diaminopropane; O-Phospho-L-serine; N,N-Dimethylglycine; O-Phospho-L-homoserine; [Protein]-S8-aminomethyldihydrolipoyllysine; Aminoacetone; Lipoylprotein; L-Cystathionine; Phosphatidylserine; Dihydrolipoylprotein; 4-Phospho-L-aspartate; (R)-1-Aminopropan-2-ol; 3-Phosphonooxypyruvate; L-2,4-Diaminobutanoate; L-2-Amino-3-oxobutanoic acid; L-Allothreonine; Ectoine; N(gamma)-Acetyldiaminobutyrate; 5-Hydroxyectoine; N(alpha)-Acetyl-L-2,4-diaminobutyrate; (2S,3S)-2-Acetamido-3-hydroxy-4-aminobutyrate; 4-Amino-L-allothreonine

Modules complete in this genome
  Serine biosynthesis, glycerate-3P => serine (M00020)
  Threonine biosynthesis, aspartate => homoserine => threonine (M00018)
  Glycine cleavage system (M00621)

Related pathways
  Glycolysis / Gluconeogenesis; Citrate cycle (TCA cycle); Purine metabolism; Alanine, aspartate and glutamate metabolism; Cysteine and methionine metabolism; Valine, leucine and isoleucine biosynthesis; Lysine biosynthesis; Arginine and proline metabolism; Cyanoamino acid metabolism; D-Amino acid metabolism; Glycerophospholipid metabolism; Sphingolipid metabolism; Pyruvate metabolism; Glyoxylate and dicarboxylate metabolism; Propanoate metabolism; Methane metabolism; Porphyrin metabolism; Sulfur metabolism
